Other Amino Acid Metabolism in Curvibacter lanceolatus ATCC 14669
Subsystem of EMBL GEMs Curvibacter lanceolatus ATCC 14669, a genome-scale metabolic model of Curvibacter lanceolatus ATCC 14669. It holds 4 reactions and 8 genes.
The model file names no subsystems; reactions are grouped by the subsystem or pathway that their identifiers have in BiGG, VMH, KEGG or MetaCyc, so a group may be only a fragment of its pathway.

reaction | equation | compartment | EC | gene rule | PMID
AMID4: Amidase | H2O + Acetamide → Acetate + Ammonium | cytosol | 3.5.1.4 | WP_019573618.1 or WP_019578235.1 | -
CHOLD: Choline dehydrogenase | Choline + Nicotinamide adenine dinucleotide → Betaine aldehyde + H+ + Nicotinamide adenine dinucleotide - reduced | cytosol | 1.1.1.1 | WP_019577346.1 or WP_019577846.1 | -
DALAOX: D amino acid oxidase | D-Alanine + H2O + O2 → Hydrogen peroxide + Ammonium + Pyruvate | cytosol | 1.4.3.3 | WP_031253940.1 | -
GTMLT: G glutamyltransferase | L-Alanine + Reduced glutathione → Cys-Gly + 5 L Glutamyl L alanine | cytosol | 2.3.2.2 | WP_019576331.1 or (WP_019575130.1 and WP_019577223.1) | -